Organism: Cucumis sativus L.
Source: MapMan bin assignment (PLAZA 5.0)

Genes assigned to this bin (1):
- CsaV3_6G042720

MapMan bin: Photosynthesis > photophosphorylation > cytochrome b6/f complex > assembly > assembly factor (HCF164)
Identifier: 1.1.2.9.5
Parent bin: Photosynthesis > photophosphorylation > cytochrome b6/f complex > assembly
